Organism: Helicobacter acinonychis str. Sheeba. Proteins placed by automatic annotation (unreviewed entries).

Sub-pathway: D-glyceraldehyde 3-phosphate and beta-D-fructose 6-phosphate from D-ribose 5-phosphate and D-xylulose 5-phosphate (non-oxidative stage)
Step 2 of 3: transaldolase (EC 2.2.1.2). Genes: tal (Hac_1755, Q17V75)
  D-sedoheptulose 7-phosphate + D-glyceraldehyde 3-phosphate = D-erythrose 4-phosphate + beta-D-fructose 6-phosphate [RHEA:17053]

Sub-pathway: D-ribulose 5-phosphate from D-glucose 6-phosphate (oxidative stage)
Step 1 of 3: glucose-6-phosphate dehydrogenase (NADP(+)) (EC 1.1.1.49); glucose-6-phosphate dehydrogenase [NAD(P)(+)] (EC 1.1.1.363). Genes: zwf (Hac_0441, Q17YK4)
  D-glucose 6-phosphate + NADP(+) = 6-phospho-D-glucono-1,5-lactone + NADPH + H(+) [RHEA:15841]
Step 2 of 3: 6-phosphogluconolactonase (EC 3.1.1.31). Genes: pgl (Hac_0440, Q17YK5)
  6-phospho-D-glucono-1,5-lactone + H2O = 6-phospho-D-gluconate + H(+) [RHEA:12556]

Pathway: pentose phosphate pathway (carbohydrate degradation) in Helicobacter acinonychis str. Sheeba.
